EMBL GEMs Bacillus wakoensis JCM 9140: Nucleotide Metabolism
Organism: Bacillus wakoensis JCM 9140
3 reactions and 3 genes.
The model file names no subsystems; reactions are grouped by the subsystem or pathway that their identifiers have in BiGG, VMH, KEGG or MetaCyc, so a group may be only a fragment of its pathway.

1. Adenylate kinase (Inorganic triphosphate) (ADK2), EC 2.7.4.3
   AMP + Inorganic triphosphate <-> ADP + Diphosphate  (cytosol)
   Genes: WP_034745246.1

2. CMP deaminase (CMPDAi), EC 3.5.4.12
   CMP + H+ + H2O -> Ammonium + UMP  (cytosol)
   Genes: WP_034747728.1

3. CTP synthase  NH3 (CTPS1), EC 6.3.4.2
   ATP + Ammonium + UTP -> ADP + CTP + 2 H+ + Phosphate  (cytosol)
   Genes: WP_034749794.1

Genes: WP_034745246.1, WP_034747728.1, WP_034749794.1